One subsystem of Path2Models BMID000000141562, a genome-scale metabolic model of Burkholderia sp. (strain CCGE1003): 25 reactions and 28 genes.
The model assigns no subsystems; reactions are grouped by the KEGG pathway of their KEGG reaction, so a group may be only a fragment of its pathway. Arrows are two-way because the pipeline did not curate directions.

reaction | equation | compartment | EC | gene rule | PMID
5,10-Methylenetetrahydrofolate:dUMP C-methyltransferase | (6R)-5,10-methylenetetrahydrofolate + dUMP ⇌ dTMP + dihydrofolate(2-) | intracellular | 2.1.1.45 | BC1003_2560 or MetaCyc_GBXV_2603_MONOMER | -
5,6,7,8-tetrahydrofolate:NAD+ oxidoreductase | H(+) + NADH(2-) + dihydrofolate(2-) ⇌ (6S)-5,6,7,8-tetrahydrofolate + NAD(+) | intracellular | 1.5.1.3 | BC1003_2562 | -
dihydrofolate:NAD+ oxidoreductase | H(+) + NADH(2-) + folate ⇌ dihydrofolate(2-) + NAD(+) | intracellular | 1.5.1.3 | BC1003_2562 | -
5,6,7,8-tetrahydrofolate:NADP+ oxidoreductase | H(+) + dihydrofolate(2-) + NADPH ⇌ NADP(+) + (6S)-5,6,7,8-tetrahydrofolate | intracellular | 1.5.1.3 | BC1003_2562 or MetaCyc_GBXV_2605_MONOMER | -
dihydrofolate:NADP+ oxidoreductase | H(+) + NADPH + folate ⇌ dihydrofolate(2-) + NADP(+) | intracellular | 1.5.1.3 | BC1003_2562 | -
5-methyltetrahydrofolate:NADP+ oxidoreductase | H(+) + (6R)-5,10-methylenetetrahydrofolate + NADPH ⇌ 5-methyltetrahydrofolate(2-) + NADP(+) | intracellular | 1.5.1.20, 1.7.99.5 | BC1003_3316 | -
5-Methyltetrahydrofolate:L-homocysteine S-methyltransferase | L-methionine zwitterion + (6S)-5,6,7,8-tetrahydrofolate ⇌ homocysteine zwitterion + 5-methyltetrahydrofolate(2-) | intracellular | 2.1.1.13, 2.1.1.14 | BC1003_0215 or BC1003_0216 or MetaCyc_GBXV_218_MONOMER | -
5-methyltetrahydrofolate:NAD+ oxidoreductase | H(+) + NADH(2-) + (6R)-5,10-methylenetetrahydrofolate ⇌ 5-methyltetrahydrofolate(2-) + NAD(+) | intracellular | 1.5.1.20 | BC1003_3316 or MetaCyc_GBXV_3384_MONOMER | -
5-methyltetrahydrofolate:ferredoxin oxidoreductase | 2 H(+) + 2 reduced ferredoxin + (6R)-5,10-methylenetetrahydrofolate ⇌ 2 oxidized ferredoxin + 5-methyltetrahydrofolate(2-) | intracellular | 1.5.7.1 | BC1003_3316 or MetaCyc_GBXV_3384_MONOMER | -
Trimethylsulfonium:tetrahydrofolate N-methyltransferase | H(+) + 5-methyltetrahydrofolate(2-) + dimethyl sulfide ⇌ trimethylsulfonium + (6S)-5,6,7,8-tetrahydrofolate | intracellular | 2.1.1.19 | - | -
10-Formyltetrahydrofolate:5'-phosphoribosylglycinamide formyltransferase | H(+) + N(2)-formyl-N(1)-(5-phospho-D-ribosyl)glycinamide(2-) + (6S)-5,6,7,8-tetrahydrofolate ⇌ 10-formyltetrahydrofolate(2-) + N(1)-(5-phospho-D-ribosyl)glycinamide(1-) | intracellular | 2.1.2.2 | BC1003_1028 or BC1003_2741 or BC1003_2924 or MetaCyc_GBXV_2791_MONOMER | -
10-Formyltetrahydrofolate:5'-phosphoribosyl-5-amino-4-imidazolecarboxamide formyltransferase | 10-formyltetrahydrofolate(2-) + 5-amino-1-(5-phospho-D-ribosyl)imidazole-4-carboxamide(2-) ⇌ 5-formamido-1-(5-phospho-D-ribosyl)imidazole-4-carboxamide(2-) + (6S)-5,6,7,8-tetrahydrofolate | intracellular | 2.1.2.3 | BC1003_2924 or BC1003_1028 or BC1003_2741 or MetaCyc_GBXV_2975_MONOMER | -
5,10-Methylenetetrahydrofolate:glycine hydroxymethyltransferase | (6R)-5,10-methylenetetrahydrofolate + H2O + glycine ⇌ L-serine + (6S)-5,6,7,8-tetrahydrofolate | intracellular | 2.1.2.1 | BC1003_0487 or BC1003_5876 or BC1003_3424 or MetaCyc_GBXV_492_MONOMER or MetaCyc_GBXV_2470_MONOMER or MetaCyc_GBXV_5961_MONOMER | -
S-aminomethyldihydrolipoylprotein:(6S)-tetrahydrofolate aminomethyltransferase (ammonia-forming) | NH4(+) + dihydrolipoylprotein + (6R)-5,10-methylenetetrahydrofolate ⇌ (6S)-5,6,7,8-tetrahydrofolate + S(8)-aminomethyldihydrolipoylprotein | intracellular | 2.1.2.10 | BC1003_3424 or BC1003_0487 or BC1003_5876 | -
10-Formyltetrahydrofolate amidohydrolase | H2O + 10-formyltetrahydrofolate(2-) ⇌ H(+) + formate + (6S)-5,6,7,8-tetrahydrofolate | intracellular | 3.5.1.10 | BC1003_0332 or BC1003_5886 or MetaCyc_GBXV_5971_MONOMER or MetaCyc_GBXV_336_MONOMER | -
Formate:tetrahydrofolate ligase (ADP-forming) | ATP + formate + (6S)-5,6,7,8-tetrahydrofolate ⇌ 10-formyltetrahydrofolate(2-) + ADP + phosphate | intracellular | 3.5.4.9, 6.3.4.3 | BC1003_1028 or BC1003_2741 or BC1003_2924 or MetaCyc_GBXV_1160_MONOMER | -
5,10-Methenyltetrahydrofolate 5-hydrolase (decyclizing) | H2O + (6R)-5,10-methenyltetrahydrofolate ⇌ H(+) + 10-formyltetrahydrofolate(2-) | intracellular | 3.5.4.9, 6.3.4.3 | BC1003_1150 or MetaCyc_GBXV_1160_MONOMER | -
10-Formyltetrahydrofolate:L-methionyl-tRNA N-formyltransferase | (6S)-5,6,7,8-tetrahydrofolate + N-formylmethionyl-tRNA(fMet) ⇌ 10-formyltetrahydrofolate(2-) + Met-tRNA(Met) | intracellular | 2.1.2.9 | BC1003_0071 or BC1003_1513 | -
R04326 | H2O + N(1)-(5-phospho-D-ribosyl)glycinamide(1-) + (6R)-5,10-methenyltetrahydrofolate ⇌ 2 H(+) + N(2)-formyl-N(1)-(5-phospho-D-ribosyl)glycinamide(2-) + (6S)-5,6,7,8-tetrahydrofolate | intracellular | 2.1.2.2 | BC1003_1028 or BC1003_2741 | -
5,6,7,8-tetrahydrofolate:NAD+ oxidoreductase | 2 H(+) + 2 NADH(2-) + folate ⇌ (6S)-5,6,7,8-tetrahydrofolate + 2 NAD(+) | intracellular | 1.5.1.3 | BC1003_2562 | -
5,10-methylenetetrahydrofolate:NAD+ oxidoreductase | (6R)-5,10-methylenetetrahydrofolate + NAD(+) ⇌ NADH(2-) + (6R)-5,10-methenyltetrahydrofolate | intracellular | 1.5.1.15, 1.5.1.5 | BC1003_1150 or MetaCyc_GBXV_1160_MONOMER | -
5,10-methylenetetrahydrofolate:NADP+ oxidoreductase | (6R)-5,10-methylenetetrahydrofolate + NADP(+) ⇌ (6R)-5,10-methenyltetrahydrofolate + NADPH | intracellular | 1.5.1.5 | BC1003_1150 or MetaCyc_GBXV_1160_MONOMER | -
S-Aminomethyldihydrolipoylprotein:(6S)-tetrahydrofolate aminomethyltransferase (ammonia-forming) | H2O + (6R)-5,10-methenyltetrahydrofolate ⇌ H(+) + 5-Formyltetrahydrofolate | intracellular | 2.1.2.10 | BC1003_3424 | -
5,6,7,8-tetrahydrofolate:NADP+ oxidoreductase | 2 H(+) + 2 NADPH + folate ⇌ 2 NADP(+) + (6S)-5,6,7,8-tetrahydrofolate | intracellular | 1.5.1.3 | BC1003_2562 | -
5,10-Methylenetetrahydrofolate:D-alanine 2-hydroxymethyltransferase | D-alanine zwitterion + (6R)-5,10-methylenetetrahydrofolate + H2O ⇌ 2-methylserine zwitterion + (6S)-5,6,7,8-tetrahydrofolate | intracellular | 2.1.2.7 | BC1003_0487 or BC1003_3424 or BC1003_5876 | -

Subsystem: One carbon pool by folate